A KEGG organism pathway
Organism: Maricurvus nonylphenolicus (Prokaryotes > Bacteria > other Gammaproteobacteria > Maricurvus)
Projected from a reference pathway through KEGG orthologs, so not all of it need apply to this organism.
Only part of this genome's gene assignments is listed here.

## Reaction sequence 1 (genes listed for only part of it)
Step 1: GTP => 2,5-Diamino-6-(5-phospho-D-ribosylamino)pyrimidin-4(3H)-one. GTP + 4 H2O <=> Formate + 2,5-Diamino-6-(5-phospho-D-ribosylamino)pyrimidin-4(3H)-one + 2 Orthophosphate (R00425, EC 3.5.4.25). Catalysed by GTP cyclohydrolase II: ribA (R50073_03270); 3,4-dihydroxy 2-butanone 4-phosphate synthase / GTP cyclohydrolase II: ribBA (R50073_03210).
Step 2: 2,5-Diamino-6-(5-phospho-D-ribosylamino)pyrimidin-4(3H)-one => 5-Amino-6-(5'-phosphoribosylamino)uracil. 2,5-Diamino-6-(5-phospho-D-ribosylamino)pyrimidin-4(3H)-one + H2O <=> 5-Amino-6-(5'-phosphoribosylamino)uracil + Ammonia (R03459, EC 3.5.4.26). Catalysed by diaminohydroxyphosphoribosylaminopyrimidine deaminase / 5-amino-6-(5-phosphoribosylamino)uracil reductase: ribD (R50073_03190).
Step 3: 5-Amino-6-(5'-phosphoribosylamino)uracil => 5-Amino-6-(5'-phospho-D-ribitylamino)uracil. 5-Amino-6-(5'-phospho-D-ribitylamino)uracil + NADP+ <=> 5-Amino-6-(5'-phosphoribosylamino)uracil + NADPH + H+ (R03458, EC 1.1.1.193). Catalysed by diaminohydroxyphosphoribosylaminopyrimidine deaminase / 5-amino-6-(5-phosphoribosylamino)uracil reductase: ribD.
Step 4: 5-Amino-6-(5'-phospho-D-ribitylamino)uracil => 5-Amino-6-(1-D-ribitylamino)uracil. Reaction R07280.
Step 5: New starting compound: D-Ribulose 5-phosphate => L-3,4-Dihydroxybutan-2-one 4-phosphate. D-Ribulose 5-phosphate <=> L-3,4-Dihydroxybutan-2-one 4-phosphate + Formate (R07281, EC 4.1.99.12). Catalysed by 3,4-dihydroxy 2-butanone 4-phosphate synthase / GTP cyclohydrolase II: ribBA.
Step 6: 5-Amino-6-(1-D-ribitylamino)uracil + L-3,4-Dihydroxybutan-2-one 4-phosphate => 6,7-Dimethyl-8-(D-ribityl)lumazine. 5-Amino-6-(1-D-ribitylamino)uracil + L-3,4-Dihydroxybutan-2-one 4-phosphate <=> 6,7-Dimethyl-8-(D-ribityl)lumazine + 2 H2O + Orthophosphate (R04457, EC 2.5.1.78). Catalysed by 6,7-dimethyl-8-ribityllumazine synthase: ribE (R50073_03220).
Step 7: 6,7-Dimethyl-8-(D-ribityl)lumazine => Riboflavin. Reaction R00066.
Step 8: Riboflavin => FMN. Reaction R00549.
Step 9: FMN => FAD. Reaction R00161.

## Further reactions
* Reduced FMN => Dimethylbenzimidazole. Reduced FMN + Oxygen <=> Dimethylbenzimidazole + D-Erythrose 4-phosphate + H2O (R09083, EC 1.13.11.79). Catalysed by 5,6-dimethylbenzimidazole synthase: bluB (R50073_38440).
* Dimethylallyl diphosphate => Dimethylallyl phosphate. Dimethylallyl diphosphate + H2O <=> Dimethylallyl phosphate + Orthophosphate (R12896, EC 3.6.1.-). Catalysed by ADP-ribose diphosphatase: R50073_02150.

Name of this pathway: Riboflavin metabolism - Maricurvus nonylphenolicus
KEGG pathway mny00740
Class: Metabolism > Metabolism of cofactors and vitamins

## Modules complete in this genome
* Riboflavin biosynthesis, plants and bacteria, GTP => riboflavin/FMN/FAD (M00125)
